Fatty acid biosynthesis in Candidozyma pseudohaemuli

Class: Lipid metabolism. Proteins placed by automatic annotation (unreviewed entries).

Member: very-long-chain (3R)-3-hydroxyacyl-CoA dehydratase (EC 4.2.1.134). Genes: C7M61_003406 (A0A2P7YP07), C7M61_003407 (A0A2P7YP15)
  a very-long-chain (3R)-3-hydroxyacyl-CoA = a very-long-chain (2E)-enoyl-CoA + H2O [RHEA:45812]
Member: very-long-chain 3-oxoacyl-CoA reductase (EC 1.1.1.330). Genes: C7M61_004249 (A0A2P7YIG7)
  a very-long-chain (3R)-3-hydroxyacyl-CoA + NADP(+) = a very-long-chain 3-oxoacyl-CoA + NADPH + H(+) [RHEA:48680]
Other members. Genes: C7M61_000840 (A0A2P7YYY4)
